1-deoxy-D-xylulose 5-phosphate biosynthesis in Sphingomonas hengshuiensis

Class: Metabolic intermediate biosynthesis. Proteins placed by automatic annotation (unreviewed entries).

Sub-pathway: 1-deoxy-D-xylulose 5-phosphate from D-glyceraldehyde 3-phosphate and pyruvate
Step 1 of 1: 1-deoxy-D-xylulose-5-phosphate synthase (EC 2.2.1.7). Genes: dxs (TS85_12485, A0A7U4J8Y4)
  D-glyceraldehyde 3-phosphate + pyruvate + H(+) = 1-deoxy-D-xylulose 5-phosphate + CO2 [RHEA:12605]
